MapMan bin: Solute transport > carrier-mediated transport > BART superfamily > AEC family > auxin efflux transporter (PIN)
Species: Gossypium hirsutum
Database: MapMan bin assignment (PLAZA 5.0)
Identifier: 24.2.5.2.1
Parent bin: Solute transport > carrier-mediated transport > BART superfamily > AEC family

Genes assigned to this bin (22):
Gohir.A01G152000, Gohir.A02G066900, Gohir.A03G121500, Gohir.A05G001400, Gohir.A05G364000, Gohir.A05G390800, Gohir.A09G176066, Gohir.A10G125900, Gohir.A11G003201, Gohir.A11G306600, Gohir.A12G269300, Gohir.D01G145100, Gohir.D02G073100, Gohir.D02G144466, Gohir.D04G026400, Gohir.D04G050700, Gohir.D05G001700, Gohir.D09G170400, Gohir.D10G140800, Gohir.D11G002800, Gohir.D11G322100, Gohir.D12G269750
